# Alanine, aspartate and glutamate metabolism - Echinicola strongylocentroti
KEGG pathway est00250
Organism: Echinicola strongylocentroti (Prokaryotes > Bacteria > Bacteroidota > Echinicola)
The steps and any description are KEGG's general ones. This genome's genes are matched to them by orthology.
Class: Metabolism > Amino acid metabolism

[Reactions]
- L-Glutamate <=> Ammonia + 2-Oxoglutarate. L-Glutamate + NAD+ + H2O <=> 2-Oxoglutarate + Ammonia + NADH + H+ (R00243, EC 1.4.1.3). Catalysed by glutamate dehydrogenase (NAD(P)+): DN752_13630.
- L-Glutamate <=> Ammonia + 2-Oxoglutarate. L-Glutamate + NADP+ + H2O <=> 2-Oxoglutarate + Ammonia + NADPH + H+ (R00248, EC 1.4.1.13, 1.4.1.3). Catalysed by glutamate dehydrogenase (NAD(P)+): DN752_13630; glutamate synthase (NADPH) large chain: DN752_12580; glutamate synthase (NADPH) small chain: gltD (DN752_12585).
- L-Glutamine + 2-Oxoglutarate => L-Glutamate. 2 L-Glutamate + NADP+ <=> L-Glutamine + 2-Oxoglutarate + NADPH + H+ (R00114, EC 1.4.1.13). Catalysed by glutamate synthase (NADPH) large chain: DN752_12580; glutamate synthase (NADPH) small chain: gltD.
- L-Glutamate => L-Glutamine. ATP + L-Glutamate + Ammonia <=> ADP + Orthophosphate + L-Glutamine (R00253, EC 6.3.1.2). Catalysed by glutamine synthetase: DN752_17420.
- L-Glutamine => Ammonia + L-Glutamate. L-Glutamine + H2O <=> L-Glutamate + Ammonia (R00256, EC 6.3.5.5). Catalysed by carbamoyl-phosphate synthase large subunit: DN752_10180; carbamoyl-phosphate synthase small subunit: DN752_07670.
- L-Glutamine => Carbamoyl phosphate. 2 ATP + L-Glutamine + HCO3- + H2O <=> 2 ADP + Orthophosphate + L-Glutamate + Carbamoyl phosphate (R00575, EC 6.3.5.5). Catalysed by carbamoyl-phosphate synthase large subunit: DN752_10180; carbamoyl-phosphate synthase small subunit: DN752_07670.
- 2-Oxoglutaramate => 2-Oxoglutarate. 2-Oxoglutaramate + H2O <=> 2-Oxoglutarate + Ammonia (R00269, EC 3.5.1.3). Catalysed by omega-amidase: DN752_15415.
- L-Glutamine => D-Glucosamine 6-phosphate. L-Glutamine + D-Fructose 6-phosphate <=> L-Glutamate + D-Glucosamine 6-phosphate (R00768, EC 2.6.1.16). Catalysed by glutamine---fructose-6-phosphate transaminase (isomerizing): glmS (DN752_13575).
- L-Glutamine => 5-Phosphoribosylamine. 5-Phosphoribosylamine + Diphosphate + L-Glutamate <=> L-Glutamine + 5-Phospho-alpha-D-ribose 1-diphosphate + H2O (R01072, EC 2.4.2.14). Catalysed by amidophosphoribosyltransferase: DN752_06400.
- (S)-1-Pyrroline-5-carboxylate <=> L-Glutamate. (S)-1-Pyrroline-5-carboxylate + NAD+ + 2 H2O <=> L-Glutamate + NADH + H+ (R00707, EC 1.2.1.88). Catalysed by 1-pyrroline-5-carboxylate dehydrogenase: pruA (DN752_12390).
- (S)-1-Pyrroline-5-carboxylate <=> L-Glutamate. (S)-1-Pyrroline-5-carboxylate + NADP+ + 2 H2O <=> L-Glutamate + NADPH + H+ (R00708, EC 1.2.1.88). Catalysed by 1-pyrroline-5-carboxylate dehydrogenase: pruA.
- L-Alanine <=> Pyruvate. L-Alanine + 2-Oxoglutarate <=> Pyruvate + L-Glutamate (R00258, EC 2.6.1.2). Catalysed by alanine-synthesizing transaminase: DN752_06710.
- Pyruvate => L-Alanine. L-Alanine + NAD+ + H2O <=> Pyruvate + Ammonia + NADH + H+ (R00396, EC 1.4.1.1). Catalysed by alanine dehydrogenase: ald (DN752_07565), DN752_16960.
- 2-Oxosuccinamate => Oxaloacetate. 2-Oxosuccinamate + H2O <=> Oxaloacetate + Ammonia (R00348, EC 3.5.1.3). Catalysed by omega-amidase: DN752_15415.
- L-Aspartate <=> Oxaloacetate. L-Aspartate + 2-Oxoglutarate <=> Oxaloacetate + L-Glutamate (R00355, EC 2.6.1.1). Catalysed by aspartate aminotransferase: DN752_09715.
- L-Asparagine => L-Aspartate. L-Asparagine + H2O <=> L-Aspartate + Ammonia (R00485, EC 3.5.1.1). Catalysed by L-asparaginase: DN752_06955; L-asparaginase / beta-aspartyl-peptidase: DN752_09925.
- L-Aspartate <=> L-Asparagine. ATP + L-Aspartate + L-Glutamine + H2O <=> AMP + Diphosphate + L-Asparagine + L-Glutamate (R00578, EC 6.3.5.4). Catalysed by asparagine synthase (glutamine-hydrolysing): asnB (DN752_12470).
- L-Aspartate => N6-(1,2-Dicarboxyethyl)-AMP. GTP + IMP + L-Aspartate <=> GDP + Orthophosphate + N6-(1,2-Dicarboxyethyl)-AMP (R01135, EC 6.3.4.4). Catalysed by adenylosuccinate synthase: DN752_06275.
- N6-(1,2-Dicarboxyethyl)-AMP => Fumarate. N6-(1,2-Dicarboxyethyl)-AMP <=> Fumarate + AMP (R01083, EC 4.3.2.2). Catalysed by adenylosuccinate lyase: DN752_08355.
- L-Aspartate => N-Carbamoyl-L-aspartate. Carbamoyl phosphate + L-Aspartate <=> Orthophosphate + N-Carbamoyl-L-aspartate (R01397, EC 2.1.3.2). Catalysed by aspartate carbamoyltransferase catalytic subunit: DN752_06440.
- L-Aspartate => N-(L-Arginino)succinate. ATP + L-Citrulline + L-Aspartate <=> AMP + Diphosphate + N-(L-Arginino)succinate (R01954, EC 6.3.4.5). Catalysed by argininosuccinate synthase: argG (DN752_02580).
- N-(L-Arginino)succinate => Fumarate. N-(L-Arginino)succinate <=> Fumarate + L-Arginine (R01086, EC 4.3.2.1). Catalysed by argininosuccinate lyase: argH (DN752_02610).

[Compounds on the reference map, across all species]
Ammonia; Pyruvate; L-Glutamate; 2-Oxoglutarate; Oxaloacetate; L-Alanine; Succinate; L-Aspartate; L-Glutamine; Fumarate; L-Asparagine; Citrate; Carbamoyl phosphate; Succinate semialdehyde; 4-Aminobutanoate; D-Glucosamine 6-phosphate; D-Aspartate; N-Carbamoyl-L-aspartate; 2-Oxoglutaramate; N-Acetyl-L-aspartate; 2-Oxosuccinamate; 5-Phosphoribosylamine; N-(L-Arginino)succinate; N6-(1,2-Dicarboxyethyl)-AMP; (S)-1-Pyrroline-5-carboxylate; N-Acetylaspartylglutamate; beta-Citryl-L-glutamate; N-Acetylaspartylglutamylglutamate

[Related pathways]
- Glycolysis / Gluconeogenesis; Citrate cycle (TCA cycle); Arginine biosynthesis; Purine metabolism; Pyrimidine metabolism; Glycine, serine and threonine metabolism; Monobactam biosynthesis; Lysine biosynthesis; Arginine and proline metabolism; Histidine metabolism; beta-Alanine metabolism; Cyanoamino acid metabolism; D-Amino acid metabolism; Glutathione metabolism; Amino sugar and nucleotide sugar metabolism; Pyruvate metabolism; Glyoxylate and dicarboxylate metabolism; Butanoate metabolism; C5-Branched dibasic acid metabolism; Nicotinate and nicotinamide metabolism; Pantothenate and CoA biosynthesis; Porphyrin metabolism; Nitrogen metabolism
